Degradation of flavonoids - Microbacterium aurugineum
KEGG pathway maug00946
Organism: Microbacterium aurugineum (Prokaryotes > Bacteria > Actinomycetota > Microbacterium)
Projected from a reference pathway through KEGG orthologs, so not all of it need apply to this organism.
Class: Metabolism > Biosynthesis of other secondary metabolites

## Reactions
- Daidzin => Daidzein. Daidzin + H2O <=> Daidzein + beta-D-Glucose (R13051, EC 3.2.1.21). Catalysed by beta-glucosidase: KV397_13940, KV397_14485, KV397_15065; beta-glucosidase: KV397_06930, KV397_14970.
- Genistin => Genistein. Genistin + H2O <=> Genistein + beta-D-Glucose (R13052, EC 3.2.1.21). Catalysed by beta-glucosidase: KV397_13940, KV397_14485, KV397_15065; beta-glucosidase: KV397_06930, KV397_14970.
- Isoquercitrin => Quercetin. Isoquercitrin + H2O <=> Quercetin + beta-D-Glucose (R13065, EC 3.2.1.21). Catalysed by beta-glucosidase: KV397_13940, KV397_14485, KV397_15065; beta-glucosidase: KV397_06930, KV397_14970.
- Naringenin 7-O-beta-D-glucoside => Naringenin. Naringenin 7-O-beta-D-glucoside + H2O <=> Naringenin + beta-D-Glucose (R13081, EC 3.2.1.21). Catalysed by beta-glucosidase: KV397_13940, KV397_14485, KV397_15065; beta-glucosidase: KV397_06930, KV397_14970.
